Klebsiella pneumoniae KpN01

Carbohydrate-active enzymes of this genome, by CAZy family (locus or protein name [GenBank protein]).
Taxonomy ID: 573
Lineage: cellular organisms; Bacteria; Pseudomonadati; Pseudomonadota; Gammaproteobacteria; Enterobacterales; Enterobacteriaceae; Klebsiella; complex; Klebsiella pneumoniae
Glycoside Hydrolases (GH) in 70 proteins; GlycosylTransferases (GT) in 46 proteins; Polysaccharide Lyases (PL) in 1 proteins; Carbohydrate Esterases (CE) in 5 proteins; Carbohydrate-Binding Modules (CBM) in 13 proteins

GH1
  AQD68_19300 [ALQ86144.1]
  AQD68_18430 [ALQ85973.1]
  AQD68_22120 [ALQ86685.1]
  AQD68_17995 [ALQ85887.1]
  AQD68_05195 [ALQ83418.1]
  AQD68_19385 [ALQ86161.1]
  AQD68_25470 [ALQ87333.1]
  AQD68_20490 [ALQ86373.1]
GH2
  AQD68_00855 (LacZ) [ALQ82570.1]
  AQD68_28050 (LacZ) [ALQ87815.1]
GH3
  AQD68_22160 [ALQ86693.1]
  AQD68_03915 [ALQ83167.1]
GH4
  AQD68_10980 [ALQ84535.1]
  AQD68_11775 [ALQ84688.1]
  AQD68_14265 [ALQ85154.1]
  AQD68_00455 [ALQ82494.1]
  AQD68_02350 [ALQ82858.1]
  AQD68_02770 [ALQ82941.1]
  AQD68_13895 [ALQ85082.1]
GH5+CBM35
  AQD68_19295 [ALQ86143.1]
GH8
  AQD68_14970 [ALQ85293.1]
  AQD68_14930 [ALQ85285.1]
GH13
  AQD68_26095 [ALQ87457.1]
  AQD68_22960 [ALQ86847.1]
  AQD68_14680 (MalS) [ALQ85237.1]
  AQD68_10970 [ALQ84533.1]
GH18
  AQD68_02950 [ALQ82977.1]
GH23
  AQD68_23610 (EmtA) [ALQ86973.1]
  AQD68_20175 [ALQ86310.1]
  AQD68_09865 [ALQ84324.1]
  AQD68_12110 [ALQ84755.1]
  AQD68_17655 (MltC) [ALQ85819.1]
GH23+CBM50+CBM50
  AQD68_08605 (MltD) [ALQ84080.1]
GH24
  AQD68_03180 [ALQ83023.1]
  AQD68_21150 [ALQ86496.1]
  AQD68_03585 [ALQ83103.1]
GH31
  AQD68_14255 [ALQ85152.1]
  AQD68_05165 [ALQ83412.1]
GH32
  AQD68_06970 [ALQ83758.1]
  AQD68_18370 [ALQ85961.1]
GH36
  AQD68_13345 [ALQ84977.1]
GH37
  AQD68_15040 (TreF) [ALQ85307.1]
  AQD68_23620 (TreA) [ALQ86975.1]
GH39
  AQD68_22495 [ALQ86760.1]
GH42
  AQD68_11200 [ALQ84579.1]
  AQD68_07545 [ALQ83871.1]
GH43
  AQD68_09205 [ALQ84192.1]
GH43+CBM91
  AQD68_10640 [ALQ84469.1]
  AQD68_17560 [ALQ85801.1]
GH53
  AQD68_07550 [ALQ83872.1]
GH77
  AQD68_15465 (MalQ) [ALQ85392.1]
GH102
  AQD68_18795 (MltA) [ALQ86043.1]
GH103
  AQD68_19475 [ALQ86179.1]
GH104
  AQD68_17165 [ALQ85723.1]
GH105
  AQD68_23155 [ALQ86882.1]
GH108
  AQD68_01425 [ALQ82680.1]
GH186
  AQD68_04125 (MdoG) [ALQ83209.1]
  AQD68_25555 (MdoD) [ALQ87350.1]
GHnc
  AQD68_27520 [ALQ87725.1]
  AQD68_28525 [ALQ87902.1]
  AQD68_14685 [ALQ85238.1]
  AQD68_14685 [ALQ85238.2]
  AQD68_02205 [ALQ82832.1]
  AQD68_02180 (fragment) [ALQ82828.1]
  AQD68_03960 [ALQ83176.1]
GT2
  AQD68_22555 [ALQ86772.1]
  AQD68_14555 [ALQ85212.1]
  AQD68_04120 [ALQ83208.1]
  AQD68_15155 [ALQ85330.1]
  AQD68_14490 [ALQ85199.1]
  AQD68_22565 [ALQ86774.1]
  AQD68_11715 [ALQ84676.1]
  AQD68_14960 (BcsA) [ALQ85291.1]
  AQD68_03460 [ALQ83079.1]
  AQD68_14910 [ALQ85281.1]
  AQD68_22500 [ALQ86761.1]
  AQD68_22575 [ALQ86776.1]
  AQD68_14480 [ALQ85197.1]
GT4
  AQD68_22560 [ALQ86773.1]
  AQD68_14495 [ALQ85200.1]
  AQD68_14500 [ALQ85201.1]
  AQD68_22485 [ALQ86758.1]
GT5
  AQD68_15415 (GlgA) [ALQ85382.1]
GT9
  AQD68_14530 [ALQ85207.1]
  AQD68_14515 [ALQ85204.1]
  AQD68_14535 [ALQ85208.1]
  AQD68_14505 [ALQ85202.1]
  AQD68_03055 [ALQ82998.1]
GT19
  AQD68_08760 (LpxB) [ALQ84104.1]
GT20
  AQD68_23140 [ALQ86879.1]
GT26
  AQD68_12875 [ALQ84890.1]
GT28
  AQD68_09310 (MurG) [ALQ84213.1]
GT30
  AQD68_14485 [ALQ85198.1]
GT35
  AQD68_15460 [ALQ85391.1]
  AQD68_15420 [ALQ85383.1]
GT51
  AQD68_15565 (MrcA) [ALQ85412.1]
  AQD68_16385 (MtgA) [ALQ85570.1]
  AQD68_08915 (MrcB) [ALQ84135.1]
  AQD68_20345 [ALQ86344.1]
GT56
  AQD68_12885 [ALQ84892.1]
GT73
  AQD68_14525 [ALQ85206.1]
GT83
  AQD68_15170 (ArnT) [ALQ85333.1]
GT111+GT8
  AQD68_22545 [ALQ86770.1]
GT119
  AQD68_09315 [ALQ84214.1]
  AQD68_06120 [ALQ83588.1]
GT120
  AQD68_12880 [ALQ84891.1]
GT121
  AQD68_14520 [ALQ85205.1]
GT123
  AQD68_22465 (fragment) [ALQ86754.1]
GTnc
  AQD68_22510 [ALQ86763.1]
  AQD68_22470 (fragment) [ALQ86755.1]
PL22
  AQD68_18335 [ALQ85954.1]
CE4
  AQD68_26370 [ALQ87512.1]
CE4+GH153
  AQD68_11710 (PgaB) [ALQ84675.1]
CE8
  AQD68_05505 [ALQ83479.1]
CE9
  AQD68_05955 (NagA) [ALQ83562.1]
CE11
  AQD68_09280 (LpxC) [ALQ84207.1]
CBM34+GH13
  AQD68_07990 [ALQ83960.1]
CBM41+CBM48+GH13
  AQD68_08935 [ALQ84139.1]
CBM48+GH13
  AQD68_15405 [ALQ85380.1]
  AQD68_15400 [ALQ85379.1]
CBM50
  AQD68_00240 [ALQ82451.1]
  AQD68_19125 (NlpD) [ALQ86109.1]
  AQD68_18070 [ALQ85902.1]
  AQD68_23245 [ALQ86900.1]